Coenzyme A biosynthesis in Polynucleobacter hirudinilacicola

Class: Cofactor biosynthesis. Proteins placed by automatic annotation (unreviewed entries).

Sub-pathway: CoA from (R)-pantothenate
Step 1 of 5: pantothenate kinase (EC 2.7.1.33). Genes: coaX (B6A14_01305, A0A210S075)
  (R)-pantothenate + ATP = (R)-4'-phosphopantothenate + ADP + H(+) [RHEA:16373]
Step 3 of 5: phosphopantothenoylcysteine decarboxylase (EC 4.1.1.36); phosphopantothenate--cysteine ligase (CTP) (EC 6.3.2.5). Genes: coaBC (B6A14_05415, A0A210RW55)
  N-[(R)-4-phosphopantothenoyl]-L-cysteine + H(+) = (R)-4'-phosphopantetheine + CO2 [RHEA:16793]
  (R)-4'-phosphopantothenate + L-cysteine + CTP = N-[(R)-4-phosphopantothenoyl]-L-cysteine + CMP + diphosphate + H(+) [RHEA:19397]
Step 4 of 5: pantetheine-phosphate adenylyltransferase (EC 2.7.7.3). Genes: coaD (B6A14_01085, A0A210S022)
  (R)-4'-phosphopantetheine + ATP + H(+) = 3'-dephospho-CoA + diphosphate [RHEA:19801]
Step 5 of 5: dephospho-CoA kinase (EC 2.7.1.24). Genes: coaE (B6A14_00200, A0A210RZQ2)
  3'-dephospho-CoA + ATP = ADP + CoA + H(+) [RHEA:18245]
